Secondary Metabolites: Isoprenoid Biosynthesis (Nonmevalonate Pathway) (SMP0446351)

Organism: Bacteroides oleiciplenus YIT 12058
Category: Metabolite Pathway / Metabolic
Propagated by homology from SMP0000991

Reactions among these elements:
1. NADPH + Hydrogen Ion + 1-Deoxy-D-xylulose 5-phosphate => NADP + 2-C-methyl-D-erythritol 4-phosphate; catalyst: 1-deoxy-D-xylulose 5-phosphate reductoisomerase
2. 2-C-Methyl-D-erythritol 4-phosphate <=> 1-Deoxy-D-xylulose 5-phosphate; catalyst: 1-deoxy-D-xylulose 5-phosphate reductoisomerase

Compounds and other labels in the diagram:
1-Deoxy-D-xylulose 5-phosphate; 1-hydroxy-2-methyl-2-(E)-butenyl 4-diphosphate;  2-C-Methyl-D-erythritol-2,4-cyclodiphosphate; 2-C-methyl-D-erythritol 2,4-cyclodiphosphate synthase; 2-C-methyl-D-erythritol 4-phosphate; 2-C-methyl-D-erythritol 4-phosphate cytidylyltransferase; 2-phospho-4-(cytidine 5'-diphospho)-2-C-methyl-D-erythritol; 4-(cytidine 5'-diphospho)-2-C-methyl-D-erythritol; 4Fe-4S; an oxidized flavodoxin; a reduced flavodoxin; Cobalt; Cytidine monophosphate; Cytidine triphosphate; D-Glyceraldehyde 3-phosphate; Dimethylallylpyrophosphate; FAD; Isopentenyl pyrophosphate; Magnesium; Manganese; NADH; NADP; NADPH; Phosphate; Zinc (II) ion

Summary:
The biosynthesis of isoprenoids starts with a D-glyceraldehyde 3-phosphate interacting with a hydrogen ion through a 1-deoxyxylulose-5-phosphate synthase resulting in a carbon dioxide and 1-Deoxy-D-xylulose. The latter compound then interacts with a hydrogen ion through a NADPH driven 1-deoxy-D-xylulose 5-phosphate reductoisomerase resulting in a NADP and a 2-C-methyl-D-erythritol 4-phosphate. The latter compound then interacts with a cytidine triphosphate and a hydrogen ion through a 4-diphosphocytidyl-2C-methyl-D-erythritol synthase resulting in a pyrophosphate and a 4-(cytidine 5'-diphospho)-2-C-methyl-D-erythritol. The latter compound is then phosphorylated through an ATP driven 4-diphosphocytidyl-2-C-methylerythritol kinase resulting in a release of an ADP, a hydrogen ion and a 2-phospho-4-(cytidine 5'-diphospho)-2-C-methyl-D-erythritol. The latter compound then interacts with a 2C-methyl-D-erythritol 2,4-cyclodiphosphate synthase resulting in the release of a 2-C-methyl-D-erythritol-2,4-cyclodiphosphate resulting in the release of a cytidine monophosphate and 2-C-methyl-D-erythritol-2,4-cyclodiphosphate. The latter compound then interacts with a reduced flavodoxin through a 1-hydroxy-2-methyl-2-(E)-butenyl 4-diphosphate synthase resulting in the release of a water molecule, a hydrogen ion, an oxidized flavodoxin and a 1-hydroxy-2-methyl-2-(E)-butenyl 4-diphosphate. The compound 1-hydroxy-2-methyl-2-(E)-butenyl 4-diphosphate can interact with an NADPH,a hydrogen ion through a 1-hydroxy-2-methyl-2-(E)-butenyl 4-diphosphate reductase resulting in a NADP, a water molecule and either a Dimethylallylpyrophosphate or a Isopentenyl pyrophosphate. These two last compounds can be are isomers that can be produced through a isopentenyl diphosphate isomerase. Dimethylallylpyrophosphate interacts with the isopentenyl pyrophosphate through a geranyl diphosphate synthase / farnesyl diphosphate synthase resulting in a pyrophosphate and a geranyl--PP. The latter compound interacts with a Isopentenyl pyrophosphate through a geranyl diphosphate synthase / farnesyl diphosphate synthase resulting in the release of a pyrophosphate and a farnesyl pyrophosphate. The latter compound interacts with isopentenyl pyrophosphate either through a undecaprenyl diphosphate synthase resulting in a release of a pyrophosphate and a di-trans,octa-cis-undecaprenyl diphosphate or through a octaprenyl diphosphate synthase resulting in a pyrophosphate and an octaprenyl diphosphate